MapMan bin: RNA biosynthesis > RNA polymerase II-dependent transcription > transcription co-activation > SAGA complex > SPT recruitment module > component SPT20/ADA5
Species: Gossypium hirsutum
Database: MapMan bin assignment (PLAZA 5.0)
Identifier: 15.3.4.3.3.3
Parent bin: RNA biosynthesis > RNA polymerase II-dependent transcription > transcription co-activation > SAGA complex > SPT recruitment module

Genes assigned to this bin (4):
Gohir.A05G138700 Gohir.A06G143000 Gohir.D05G140900 Gohir.D06G149500
